Glutathione metabolism - Gracilibacillus caseinilyticus
KEGG pathway gcs00480
Organism: Gracilibacillus caseinilyticus (Prokaryotes > Bacteria > Bacilli > Gracilibacillus)
The steps and any description are KEGG's general ones. This genome's genes are matched to them by orthology.
Class: Metabolism > Metabolism of other amino acids

Reactions:
- 5-Oxoproline => L-Glutamate. ATP + 5-Oxoproline + 2 H2O <=> ADP + Orthophosphate + L-Glutamate (R00251, EC 3.5.2.9). Catalysed by 5-oxoprolinase (ATP-hydrolysing) subunit A: MUN88_20200; 5-oxoprolinase (ATP-hydrolysing) subunit B: pxpB (MUN88_20190).
- Glutathione => Glutathione disulfide. Hydrogen peroxide + 2 Glutathione <=> Glutathione disulfide + 2 H2O (R00274, EC 1.11.1.9). Catalysed by glutathione peroxidase: MUN88_03280.
- Glutathione => Cys-Gly + L-Glutamate. Glutathione + H2O <=> Cys-Gly + L-Glutamate (R00494, EC 3.4.19.13). Catalysed by gamma-glutamyltranspeptidase / glutathione hydrolase: ggt (MUN88_03660).
- Glutathione + L-Amino acid => (5-L-Glutamyl)-L-amino acid + Cys-Gly. Glutathione + L-Amino acid <=> Cys-Gly + (5-L-Glutamyl)-L-amino acid (R01262, EC 2.3.2.2). Catalysed by gamma-glutamyltranspeptidase / glutathione hydrolase: ggt.
- R-S-Glutathione => R-S-Cysteinylglycine + L-Glutamate. R-S-Glutathione + H2O <=> R-S-Cysteinylglycine + L-Glutamate (R03916, EC 2.3.2.2). Catalysed by gamma-glutamyltranspeptidase / glutathione hydrolase: ggt.
- NADP+ => NADPH. Isocitrate + NADP+ <=> 2-Oxoglutarate + CO2 + NADPH + H+ (R00267, EC 1.1.1.42). Catalysed by isocitrate dehydrogenase: icd (MUN88_13915).
- NADP+ => NADPH. 6-Phospho-D-gluconate + NADP+ <=> D-Ribulose 5-phosphate + CO2 + NADPH + H+ (R01528, EC 1.1.1.44). Catalysed by 6-phosphogluconate dehydrogenase: gndA (MUN88_01715), gnd (MUN88_03970).
- NADP+ => NADPH. beta-D-Glucose 6-phosphate + NADP+ <=> D-Glucono-1,5-lactone 6-phosphate + NADPH + H+ (R02736, EC 1.1.1.363, 1.1.1.49). Catalysed by glucose-6-phosphate 1-dehydrogenase: zwf (MUN88_01705).
- Putrescine => Spermidine. S-Adenosylmethioninamine + Putrescine <=> 5'-Methylthioadenosine + Spermidine (R01920, EC 2.5.1.16). Catalysed by spermidine synthase: speE (MUN88_09275), MUN88_13830.
- Cadaverine => Aminopropylcadaverine. S-Adenosylmethioninamine + Cadaverine <=> 5'-Methylthioadenosine + Aminopropylcadaverine (R08359, EC 2.5.1.16). Catalysed by spermidine synthase: speE, MUN88_13830.
